Protoheme biosynthesis in Corynebacterium maris DSM 45190

Class: Porphyrin-containing compound metabolism. Proteins placed by automatic annotation (unreviewed entries).

Member: coproporphyrinogen III oxidase (coproporphyrin-forming) (EC 1.3.3.15). Genes: B841_02150 (S5TGW1)
  coproporphyrinogen III + 3 O2 = coproporphyrin III + 3 H2O2 [RHEA:43436]
Member: coproporphyrin ferrochelatase (EC 4.99.1.9). Genes: hemH (B841_06940, S5TJ07)
  Fe-coproporphyrin III + 2 H(+) = coproporphyrin III + Fe(2+) [RHEA:49572]
